Vesicle trafficking > endocytic trafficking > ubiquitylated cargo adaptation > cargo deubiquitination > deubiquitinase (AMSH)
Daucus carota, MapMan bin assignment (PLAZA 5.0)

Identifier: 22.4.3.2.1
Parent bin: Vesicle trafficking > endocytic trafficking > ubiquitylated cargo adaptation > cargo deubiquitination

Genes assigned to this bin (3):
- DCAR_023210
- DCAR_030481
- DCAR_031105
